MapMan bin: Protein modification > acetylation > NatC N-terminal acetylase complex > auxiliary component NAA35
Species: Ananas comosus
Database: MapMan bin assignment (PLAZA 5.0)
Identifier: 18.2.3.2
Parent bin: Protein modification > acetylation > NatC N-terminal acetylase complex

Genes assigned to this bin (1):
- Aco011523
